Gluconeogenesis in Lactococcus allomyrinae

Class: Carbohydrate biosynthesis. Proteins placed by automatic annotation (unreviewed entries).

Member: fructose-bisphosphatase (EC 3.1.3.11). Genes: fbp (D7I46_11360, A0A387BHG0)
  beta-D-fructose 1,6-bisphosphate + H2O = beta-D-fructose 6-phosphate + phosphate [RHEA:11064]
Member: glucose-6-phosphate isomerase (EC 5.3.1.9). Genes: pgi (D7I46_09165, A0A387BBV3)
  alpha-D-glucose 6-phosphate = beta-D-fructose 6-phosphate [RHEA:11816]
Member: triose-phosphate isomerase (EC 5.3.1.1). Genes: tpiA (D7I46_04145, A0A387BE61)
  D-glyceraldehyde 3-phosphate = dihydroxyacetone phosphate [RHEA:18585]
Member: L-serine ammonia-lyase (EC 4.3.1.17). Genes: sdaAB (D7I46_05575, A0A387BTZ2)
  L-serine = pyruvate + NH4(+) [RHEA:19169]
